Organism: Eptatretus burgeri. Proteins placed by automatic annotation (unreviewed entries).

Member: fructose-bisphosphatase (EC 3.1.3.11). Genes: ENSEBUG00000003995.1 (A0A8C4NMF5)
  beta-D-fructose 1,6-bisphosphate + H2O = beta-D-fructose 6-phosphate + phosphate [RHEA:11064]
Member: triose-phosphate isomerase (EC 5.3.1.1); methylglyoxal synthase (EC 4.2.3.3). Genes: Q9U5G1, ENSEBUG00000016610.1 (A0A8C4RAA7)
  D-glyceraldehyde 3-phosphate = dihydroxyacetone phosphate [RHEA:18585]
  dihydroxyacetone phosphate = methylglyoxal + phosphate [RHEA:17937]
Other members. Genes: ENSEBUG00000003849.1 (A0A8C4NES4), ENSEBUG00000004321.1 (A0A8C4NH25), ENSEBUG00000000942.1 (A0A8C4PW70), G6PC2 (A0A8C4Q8B7)

Pathway: gluconeogenesis (carbohydrate biosynthesis) in Eptatretus burgeri.
